Pyridoxal phosphate biosynthesis in Eleftheria terrae P9846-PB

Genome GCF_030419005.1 (Betaproteobacteria); 6 of 8 orthologous groups present.

- PdxB, 4-phosphoerythronate dehydrogenase (COG1052; EC 1.1.1.290): N7L95_RS05415 (WP_301258797.1, 332 aa)
  4-phospho-D-erythronate + NAD(+) = (R)-3-hydroxy-2-oxo-4-phosphooxybutanoate + NADH + H(+)
- dxs, Deoxyxylulose-5-phosphate synthase (COG1154; EC 2.2.1.7): N7L95_RS21745 (WP_301257336.1, 630 aa)
  D-glyceraldehyde 3-phosphate + pyruvate + H(+) = 1-deoxy-D-xylulose 5-phosphate + CO2
- pdxA, 4-hydroxy-L-threonine phosphate dehydrogenase PdxA (COG1995; EC 1.1.1.262): N7L95_RS10440 (WP_301259758.1, 335 aa)
  4-(phosphooxy)-L-threonine + NAD(+) = 3-amino-2-oxopropyl phosphate + CO2 + NADH
- pdxJ, Pyridoxine 5'-phosphate synthase PdxJ (COG0854; EC 2.6.99.2): N7L95_RS09440 (WP_301259563.1, 265 aa)
  3-amino-2-oxopropyl phosphate + 1-deoxy-D-xylulose 5-phosphate = pyridoxine 5'-phosphate + phosphate + 2 H2O + H(+)
- pdxK, Pyridoxal/pyridoxine/pyridoxamine kinase (COG2240; EC 2.7.1.35): N7L95_RS14355 (WP_301255927.1, 298 aa)
  pyridoxal + ATP = pyridoxal 5'-phosphate + ADP + H(+)
- pdxH, Pyridoxine/pyridoxamine 5'-phosphate oxidase (COG0259; EC 1.4.3.5): N7L95_RS09600 (WP_301259594.1, 185 aa), N7L95_RS21930 (WP_301257372.1, 211 aa)
  (1) pyridoxamine 5'-phosphate + O2 + H2O = pyridoxal 5'-phosphate + H2O2 + NH4(+). (2) pyridoxine 5'-phosphate + O2 = pyridoxal 5'-phosphate + H2O2
Not found in this genome: SNZ1 (COG0214), SNZ2 (COG0311)
